Type V secretion system in Citromicrobium JL477

Genome GCF_001304795.1 (Alphaproteobacteria); 1 of 4 orthologous groups present.

- TamB, Autotransporter translocation and assembly protein TamB (COG2911): WG74_RS07475 (WP_010238904.1, 1395 aa)
Not found in this genome: FhaC (COG2831), Hia (COG5295), EstA (COG5571)
